Phenylalanine metabolism in Streptococcus sp I P16
Subsystem of AGORA2 Streptococcus sp I P16, a genome-scale metabolic model of Streptococcus sp I P16, version 2.01. It holds 10 reactions and 9 genes.

1. 3-deoxy-D-arabino-heptulosonate 7-phosphate synthetase, EC 4.1.2.15
   D-Erythrose 4-phosphate + H2O + Phosphoenolpyruvate → 2-Dehydro-3-deoxy-D-arabino-heptonate 7-phosphate + phosphate  (cytosol)
   Genes: 1156433.4.peg.1433
   MetaNetX MNXR1486

2. 3-dehydroquinate synthase, EC 4.2.3.4
   2-Dehydro-3-deoxy-D-arabino-heptonate 7-phosphate → 3-Dehydroquinate + phosphate  (cytosol)
   Genes: 1156433.4.peg.1035
   MetaNetX MNXR1594

3. 3-dehydroquinate dehydratase, irreversible, EC 4.2.1.10
   3-Dehydroquinate → 3-Dehydroshikimate + H2O  (cytosol)
   Genes: 1156433.4.peg.1037
   MetaNetX MNXR55233

4. shikimate dehydrogenase, EC 1.1.1.25
   3-Dehydroshikimate + H+ + NADPH ⇌ NADP+ + Shikimate  (cytosol)
   Genes: 1156433.4.peg.1036
   MetaNetX MNXR55917

5. shikimate kinase, EC 2.7.1.71
   ATP + Shikimate → ADP + H+ + Shikimate 5-phosphate  (cytosol)
   Genes: 1156433.4.peg.1029
   MetaNetX MNXR4842

6. 3-phosphoshikimate 1-carboxyvinyltransferase, EC 2.5.1.19
   Phosphoenolpyruvate + Shikimate 5-phosphate ⇌ 5-O-(1-Carboxyvinyl)-3-phosphoshikimate + phosphate  (cytosol)
   Genes: 1156433.4.peg.1030
   MetaNetX MNXR4464

7. chorismate synthase, EC 4.2.3.5
   5-O-(1-Carboxyvinyl)-3-phosphoshikimate → chorismate + phosphate  (cytosol)
   Genes: 1156433.4.peg.1034
   MetaNetX MNXR1160

8. L-arogenate:2-oxoglutarate aminotransferase, EC 2.6.1.57
   L-Arogenate + Oxaloacetate ⇌ L-aspartate + Prephenate  (cytosol)
   Genes: 1156433.4.peg.1839
   MetaNetX MNXR8691

9. prephenate dehydratase, EC 4.2.1.51
   H+ + Prephenate → CO2 + H2O + keto-phenylpyruvate  (cytosol)
   Genes: 1156433.4.peg.1028
   MetaNetX MNXR4404

10. Phenylalanine Transaminase, EC 2.6.1.1, 2.6.1.42, 2.6.1.5, 2.6.1.57, 2.6.1.58, 2.6.1.9
   2-Oxoglutarate + L-phenylalanine ⇌ L-glutamate + keto-phenylpyruvate  (cytosol)
   Genes: 1156433.4.peg.1839
   Rhea 25155; KEGG R00694; MetaNetX MNXR102631

Genes: 1156433.4.peg.1034, 1156433.4.peg.1433, 1156433.4.peg.1035, 1156433.4.peg.1037, 1156433.4.peg.1839, 1156433.4.peg.1028, 1156433.4.peg.1030, 1156433.4.peg.1036, 1156433.4.peg.1029